MapMan bin: Carbohydrate metabolism > starch metabolism > degradation > hydrolysis and phosphorolysis
Species: Spirodela polyrhiza
Database: MapMan bin assignment (MapMan store resource 545)
Identifier: 3.2.3.3
Parent bin: Carbohydrate metabolism > starch metabolism > degradation
Child terms with annotated genes: Carbohydrate metabolism > starch metabolism > degradation > hydrolysis and phosphorolysis > amylase activities (6); Carbohydrate metabolism > starch metabolism > degradation > hydrolysis and phosphorolysis > starch-debranching activities (2); Carbohydrate metabolism > starch metabolism > degradation > hydrolysis and phosphorolysis > plastidial glucanotransferase (DPE1) (1); Carbohydrate metabolism > starch metabolism > degradation > hydrolysis and phosphorolysis > plastidial alpha-glucan phosphorylase (PHS1) (1)

Carbohydrate metabolism > starch metabolism > degradation > hydrolysis and phosphorolysis > amylase activities (6):
spipo11g0039200 spipo16g0046000 spipo1g0030700 spipo3g0042000 spipo8g0033500 spipo22g0010700

Carbohydrate metabolism > starch metabolism > degradation > hydrolysis and phosphorolysis > starch-debranching activities (2):
spipo1g0018500, spipo20g0022100

Carbohydrate metabolism > starch metabolism > degradation > hydrolysis and phosphorolysis > plastidial glucanotransferase (DPE1) (1):
- spipo2g0040200

Carbohydrate metabolism > starch metabolism > degradation > hydrolysis and phosphorolysis > plastidial alpha-glucan phosphorylase (PHS1) (1):
- spipo2g0088600
